Organism: Vanilla planifolia
Source: MapMan bin assignment (PLAZA 5.0)

Alpha (4):
HPP92_016384 HPP92_007665 HPP92_014998 HPP92_007664

Beta (3):
HPP92_013694, HPP92_025579, HPP92_014645

MapMan bin: Carbohydrate metabolism > starch metabolism > degradation > hydrolysis and phosphorolysis > amylase activities
Identifier: 3.2.3.3.1
Parent bin: Carbohydrate metabolism > starch metabolism > degradation > hydrolysis and phosphorolysis
Child terms with annotated genes: Carbohydrate metabolism > starch metabolism > degradation > hydrolysis and phosphorolysis > amylase activities > alpha amylase (4); Carbohydrate metabolism > starch metabolism > degradation > hydrolysis and phosphorolysis > amylase activities > beta amylase (3)
